One subsystem of AGORA2 Capnocytophaga granulosa ATCC 51502, a genome-scale metabolic model of Capnocytophaga granulosa ATCC 51502, version 2.01: 11 reactions and 10 genes.

1. 3-deoxy-D-arabino-heptulosonate 7-phosphate synthetase, EC 4.1.2.15
   D-Erythrose 4-phosphate + H2O + Phosphoenolpyruvate → 2-Dehydro-3-deoxy-D-arabino-heptonate 7-phosphate + phosphate  (cytosol)
   Genes: unknown gene and g.32240.CDS.2235 and unknown gene

2. 3-dehydroquinate synthase, EC 4.2.3.4
   2-Dehydro-3-deoxy-D-arabino-heptonate 7-phosphate → 3-Dehydroquinate + phosphate  (cytosol)
   Genes: g.32240.CDS.444

3. 3-dehydroquinate dehydratase, irreversible, EC 4.2.1.10
   3-Dehydroquinate → 3-Dehydroshikimate + H2O  (cytosol)
   Genes: g.32240.CDS.543

4. shikimate dehydrogenase, EC 1.1.1.25
   3-Dehydroshikimate + H+ + NADPH ⇌ NADP+ + Shikimate  (cytosol)
   Genes: g.32240.CDS.1593

5. shikimate kinase, EC 2.7.1.71
   ATP + Shikimate → ADP + H+ + Shikimate 5-phosphate  (cytosol)
   Genes: 641143.3.2295_1.peg

6. 3-phosphoshikimate 1-carboxyvinyltransferase, EC 2.5.1.19
   Phosphoenolpyruvate + Shikimate 5-phosphate ⇌ 5-O-(1-Carboxyvinyl)-3-phosphoshikimate + phosphate  (cytosol)
   Genes: 641143.3.995_8.peg

7. chorismate synthase, EC 4.2.3.5
   5-O-(1-Carboxyvinyl)-3-phosphoshikimate → chorismate + phosphate  (cytosol)
   Genes: 641143.3.566_9.peg

8. chorismate mutase, EC 5.4.99.5
   chorismate → Prephenate  (cytosol)
   Genes: 641143.3.2097_10.peg

9. L-arogenate:2-oxoglutarate aminotransferase, EC 2.6.1.57
   L-Arogenate + Oxaloacetate ⇌ L-aspartate + Prephenate  (cytosol)
   Genes: 641143.3.1889_21.peg

10. prephenate dehydratase, EC 4.2.1.51
   H+ + Prephenate → CO2 + H2O + keto-phenylpyruvate  (cytosol)
   Genes: 641143.3.1966_13.peg

11. Phenylalanine Transaminase, EC 2.6.1.1, 2.6.1.42, 2.6.1.5, 2.6.1.57, 2.6.1.58, 2.6.1.9
   2-Oxoglutarate + L-phenylalanine ⇌ L-glutamate + keto-phenylpyruvate  (cytosol)
   Genes: 641143.3.1889_21.peg

Subsystem: Phenylalanine metabolism